Organism: Arabidopsis lyrata
Source: PlantRegMap (part 1 of 3)
Method: promoter scan with the factor's binding motif, no further support

Genes with the motif in their promoter (12232):
311236 311240 311263 311286 311310 311313 311315 311317 311321 311324 311334 311398 311401 311422 311427 311431 311464 311482 311616 311624 311675 311694 311711 311783 311800
311880 311903 311956 311997 312011 312036 312058 312077 312133 312165 312180 312221 312231 312283 312293 312416 312467 312524 312525 312551 312565 312582 312599 312603 312606
312610 312611 312638 312643 312649 312653 312664 312706 312743 312752 312759 312852 312884 312915 312939 312946 312968 312970 312977 313019 313049 313074 313100 313103 313117
313119 313192 313226 313228 313246 313254 313265 313311 313341 313369 313379 313471 313509 313543 313633 313641 313679 313705 313733 313743 313754 313855 313859 313871 313917
313922 313937 313960 313994 314047 314121 314159 314186 314227 314229 314235 314240 314242 314253 314261 314295 314297 314327 314357 314359 314370 314408 314419 314421 314474
314476 314496 314636 314659 314676 314680 314706 314765 314795 314809 314839 314911 314913 314925 314946 314948 314966 314969 315031 315054 315060 315074 315086 315143 315176
315184 315190 315221 315325 315326 315379 315392 315393 315425 315436 315468 315473 315475 315476 315481 315485 315497 315523 315563 315582 315586 315605 315612 315689 315717
315769 315776 315868 315930 315955 315973 315978 316005 316069 316144 316160 316182 316194 316209 316211 316241 316417 316436 316514 316562 316625 316646 316675 316716 316726
316741 316749 316750 316754 316771 316775 316796 316812 316818 316871 316920 316923 316927 316941 316945 317012 317046 317081 317083 317213 317222 317234 317260 317262 317287
317350 317356 317360 317406 317410 317420 317457 317462 317476 317500 317521 317559 317651 317662 317684 317721 317764 317768 317774 317880 317904 317922 317949 317971 317998
318010 318024 318028 318060 318122 318152 318183 318190 318207 318329 318430 318431 318457 318461 318462 318465 318480 318490 318525 318548 318572 318576 318635 318665 318671
318673 318682 318692 318716 318738 318756 318761 318838 318850 318900 318931 318939 318977 318984 318995 319024 319027 319035 319038 319056 319057 319073 319113 319167 319178
319179 319187 319189 319258 319311 319360 319369 319460 319461 319526 319530 319534 319541 319544 319546 319569 319616 319740 319762 319764 319804 319811 319814 319832 319913
319921 319944 320022 320045 320059 320100 320149 320178 320206 320208 320214 320242 320279 320322 320374 320377 320379 320430 320434 320449 320488 320520 320535 320539 320567
320571 320603 320670 320698 320700 320712 320744 320761 320800 320901 320982 320991 321026 321053 321134 321144 321182 321185 321210 321223 321237 321280 321364 321420 321443
321462 321463 321465 321472 321478 321490 321574 321591 321593 321600 321615 321648 321676 321705 321717 321719 321761 321767 321803 321816 321906 321927 321962 322004 322019
322062 322085 322132 322141 322142 322168 322199 322281 322371 322431 322437 322461 322499 322500 322516 322531 322553 322563 322576 322631 322661 322693 322706 322709 322718
322757 322901 322957 323008 323014 323016 323035 323049 323059 323061 323081 323092 323127 323132 323159 323174 323187 323209 323258 323319 323329 323331 323367 323370 323393
323436 323459 323502 323527 323579 323586 323632 323657 323669 323700 323720 323737 323774 323821 323836 323850 323893 323914 323916 323917 323966 324018 324027 324031 324045
324085 324140 324161 324164 324165 324175 324178 324194 324196 324207 324226 324227 324277 324316 324326 324343 324401 324433 324444 324460 324496 324535 324546 324562 324615
324617 324619 324620 324630 324760 324761 324763 324764 324777 324798 324943 324952 324953 324957 324960 325028 325029 325069 325157 325159 325169 325170 325175 325180 325212
325218 325233 325294 325295 325322 325332 325354 325356 325378 325380 325399 325471 325480 325490 325507 325518 325603 325615 325616 325643 325645 325650 325654 325696 325700
325766 325786 325890 325922 325951 325975 326001 326016 326030 326056 326057 326109 326139 326204 326211 326229 326244 326319 326334 326382 326421 326432 326467 326514 326528
326529 326545 326587 326601 326708 326713 326729 326742 326746 326968 326972 326979 326985 326991 327005 327035 327041 327070 327073 327088 327109 327144 327146 327181 327182
327213 327268 327275 327291 327304 327335 327340 327342 327347 327388 327396 327414 327420 327448 327454 327467 327516 327540 327556 327563 327595 327627 327634 327641 327645
327649 327672 327694 327738 327754 327775 327784 327803 327813 327853 327879 327908 327926 327981 328011 328029 328030 328051 328104 328130 328213 328231 328280 328304 328326
328341 328389 328395 328405 328437 328440 328460 328471 328472 328475 328551 328572 328593 328615 328625 328649 328660 328661 328774 328819 328832 328856 328861 328880 328884
328905 328915 328945 328954 329002 329032 329038 329043 329048 329065 329070 329078 329150 329280 329316 329320 329351 329352 329378 329383 329405 329411 329412 329467 329472
329503 329505 329544 329571 329577 329610 329612 329616 329621 329638 329668 329677 329722 329742 329751 329812 329840 329848 329917 329949 329973 329979 329983 330015 330049
330061 330097 330184 330185 330245 330249 330253 330263 330293 330295 330311 330332 330340 330375 330382 330390 330428 330452 330471 330484 330516 330612 330642 330648 330664
330738 330742 330841 330849 330887 330900 330904 330953 330954 331018 331067 331076 331112 331130 331140 331145 331156 331197 331222 331225 331322 331341 331373 331396 331409
331419 331445 331457 331477 331488 331566 331646 331651 331653 331685 331709 331729 331749 331754 331771 331828 331870 331872 331885 331950 332020 332040 332060 332063 332082
332090 332107 332111 332123 332145 332244 332278 332313 332328 332347 332371 332437 332445 332465 332471 332533 332577 332593 332599 332687 332703 332756 332819 332832 332862
332873 332886 332918 332982 332990 332992 332994 333008 333017 333020 333028 333042 333043 333044 333046 333056 333073 333079 333080 333087 333097 333104 333107 333124 333142
333215 333222 333224 333229 333306 333309 333364 333380 333410 333411 333429 333455 333502 333554 333621 333714 333720 333726 333922 333928 334016 334030 334053 334057 334098
334119 334132 334149 334161 334176 334218 334257 334263 334268 334275 334493 334500 334514 334551 334563 334569 334590 334627 334636 334664 334683 334698 334706 334713 334742
334747 334813 334870 334901 335029 335030 335100 335126 335228 335233 335256 335306 335308 335313 335341 335411 335432 335467 335470 335492 335523 335550 335563 335602 335696
335722 335759 335795 335856 335959 336003 336147 336158 336188 336202 336232 336279 336372 336460 336483 336484 336488 336489 336505 336556 336601 336605 336703 336732 336753
336782 336806 336890 336905 336915 336919 336931 336963 336977 336986 337011 337030 337039 337048 337067 337082 337083 337098 337099 337228 337272 337274 337325 337330 337332
337379 337380 337406 337477 337546 337565 337636 337643 337685 337696 337726 337736 337751 337810 337811 337888 337990 338015 338058 338077 338140 338203 338204 338250 338258
338279 338287 338295 338322 338326 338347 338390 338391 338454 338501 338526 338548 338550 338589 338601 338628 338779 338902 338904 338905 338919 338947 338960 338977 339024
339039 339129 339148 339154 339169 339216 339218 339268 339295 339394 339396 339407 339408 339433 339434 339481 339498 339532 339543 339588 339589 339613 339633 339748 339769
339800 339915 339978 340056 340150 340237 340259 340279 340294 340394 340395 340454 340491 340552 340556 340580 340623 340666 340677 340683 340742 340760 340813 340841 340899
340963 341017 341139 341194 341215 341221 341262 341304 341316 341336 341444 341449 341522 341612 341690 341755 341820 341904 341959 341965 342053 342068 342120 342129 342141
342166 342182 342253 342282 342288 342290 342300 342312 342350 342380 342398 342406 342410 342507 342541 342565 342596 342622 342623 342629 342637 342684 342698 342703 342829
342930 342948 343072 343134 343150 343169 343192 343200 343233 343263 343268 343288 343360 343365 343376 343386 343397 343446 343503 343509 343514 343566 343568 343604 343665
343684 343751 343760 343817 343837 343858 343859 343893 343928 343930 343965 343972 344002 344010 344050 344051 344088 344097 344098 344113 344116 344197 344248 344261 344288
344292 344326 344375 344395 344420 344453 344464 344468 344480 344590 344701 344726 344826 344884 344902 344912 344921 344960 344965 344979 344992 344996 345328 345479 345481
345496 345502 345506 345509 345529 345605 345606 345622 345623 345624 345626 345628 345659 345668 345677 345706 345747 345754 345758 345962 346015 346029 346044 346045 346068
346083 346169 346172 346227 346277 346340 346342 346360 346476 346489 346505 346509 346572 346626 346647 346655 346658 346720 346725 346730 346774 346838 346891 346989 346994
347008 347017 347050 347129 347136 347138 347167 347189 347201 347204 347221 347270 347271 347303 347325 347406 347421 347510 347545 347584 347890 347926 347939 347965 347985
348010 348065 348080 348104 348107 348183 348240 348254 348272 348285 348307 348323 348401 348439 348453 348528 348672 348708 348734 348825 349076 349113 349225 349229 349295
349310 349389 349401 349470 349486 349490 349536 349540 349548 349596 349631 349638 349641 349656 349657 349873 349878 349912 349916 349974 350042 350051 350085 350119 350148
350231 350377 350409 350428 350432 350453 350509 350640 350644 350885 350903 350906 350938 351206 351234 351269 351278 351372 351375 351421 351441 351449 351499 351538 351540
351608 351609 351629 351661 351666 351768 351774 351855 351860 351886 351968 351979 352044 352054 352061 352131 352148 352151 352174 352197 352228 352229 352254 352255 352273
352297 352320 352353 352378 352398 352427 352442 352465 352538 352549 352555 352644 352687 352825 352841 352843 352898 353011 353021 353036 353160 353194 353240 353278 353299
353319 353351 353398 353450 353479 353481 353505 353547 353556 353559 353606 353622 353623 353664 353719 353746 353756 353787 353788 353815 354063 354097 354208 354286 354340
354358 354394 354576 354580 354582 354611 354612 354635 354651 354710 354732 354748 354749 354793 354810 354856 354960 354975 354999 355042 355089 355122 355136 355148 355153
355180 355185 355191 355214 355235 355245 355259 355262 355279 355315 355323 355334 355343 355413 355435 355445 355453 355459 355491 355506 355547 355584 355656 355779 355832
355852 355871 355897 355952 355983 355990 355993 356016 356106 356132 356159 356160 356181 356183 356210 356363 356432 356449 356474 356488 356493 356517 356549 356572 356600
356649 356659 356670 356687 356702 356728 356742 356828 356939 357005 357041 357047 357183 357202 357318 357348 357353 357414 357417 357440 357471 357492 357521 357563 357572
357611 357626 357629 357655 357682 357728 357730 357761 357817 357882 357912 357916 357995 358000 358079 358193 358235 358267 358290 358300 358316 358356 358375 358424 358443
358451 358455 358463 358506 358553 358554 358717 358729 358754 358759 358793 358820 358826 358841 358896 358961 358974 359005 359012 359025 359027 359033 359035 359063 359097
359114 359123 359133 359144 359156 359163 359227 359284 359313 359318 359352 359357 359364 359372 359413 359415 359435 359476 359510 359535 359541 359579 359584 359594 359596
359609 359610 359637 359639 359646 359650 359679 359729 359757 359762 359775 359800 470049 470065 470069 470071 470074 470076 470079 470094 470095 470101 470115 470140 470145
470146 470152 470153 470154 470171 470177 470187 470188 470207 470212 470218 470221 470223 470229 470231 470240 470251 470261 470283 470287 470295 470297 470302 470307 470308
470311 470323 470330 470332 470333 470335 470338 470341 470343 470345 470349 470350 470351 470362 470363 470364 470374 470376 470377 470383 470386 470387 470389 470396 470398
470401 470412 470417 470420 470440 470444 470445 470450 470453 470455 470457 470463 470467 470469 470470 470488 470491 470494 470505 470513 470516 470518 470523 470534 470535
470539 470552 470554 470561 470563 470564 470566 470571 470587 470588 470595 470596 470597 470598 470600 470604 470610 470629 470633 470636 470644 470654 470660 470661 470668
470669 470689 470691 470695 470711 470720 470726 470732 470734 470736 470742 470743 470745 470751 470760 470764 470784 470794 470804 470821 470852 470862 470863 470872 470876
470877 470881 470882 470891 470899 470900 470907 470915 470918 470920 470923 470924 470925 470934 470937 470953 470961 470964 470965 470979 470981 470983 470998 470999 471002
471006 471010 471012 471013 471014 471019 471022 471023 471028 471042 471045 471053 471056 471063 471076 471083 471093 471096 471112 471117 471118 471124 471128 471130 471133
471134 471140 471142 471143 471145 471148 471155 471159 471163 471164 471179 471184 471186 471187 471195 471202 471212 471219 471223 471225 471233 471236 471237 471239 471244
471247 471250 471257 471258 471264 471276 471289 471293 471298 471306 471318 471334 471336 471340 471341 471347 471361 471366 471367 471368 471382 471385 471390 471394 471395
471398 471404 471407 471418 471419 471429 471432 471437 471447 471451 471456 471457 471458 471461 471464 471466 471468 471472 471474 471477 471479 471484 471490 471493 471497
471499 471504 471506 471515 471522 471527 471532 471533 471538 471543 471551 471553 471557 471559 471563 471578 471582 471583 471592 471603 471607 471625 471628 471639 471645
471656 471658 471659 471660 471661 471669 471677 471685 471686 471706 471708 471712 471723 471740 471743 471752 471753 471756 471757 471760 471767 471781 471782 471783 471787
471789 471794 471796 471797 471806 471816 471821 471824 471828 471848 471849 471850 471852 471861 471862 471863 471871 471880 471893 471898 471904 471908 471912 471917 471923
471927 471931 471936 471937 471954 471956 471958 471960 471961 471969 471970 471975 471979 471984 471986 471996 472002 472010 472012 472032 472042 472044 472050 472054 472057
472062 472064 472066 472069 472070 472077 472083 472085 472088 472098 472100 472101 472106 472110 472112 472118 472123 472129 472130 472135 472154 472158 472174 472179 472192
472201 472210 472214 472215 472218 472220 472225 472226 472228 472233 472236 472249 472256 472257 472259 472269 472271 472278 472286 472290 472299 472304 472311 472312 472319
472327 472331 472333 472335 472346 472349 472357 472363 472365 472375 472376 472378 472389 472391 472395 472405 472407 472412 472420 472424 472427 472428 472431 472436 472441
472449 472450 472454 472456 472458 472463 472467 472476 472480 472486 472490 472492 472494 472497 472503 472504 472526 472532 472536 472537 472550 472551 472552 472553 472559
472562 472566 472567 472569 472583 472589 472598 472599 472613 472615 472616 472619 472635 472641 472663 472672 472678 472680 472688 472691 472692 472693 472699 472703 472704
472707 472711 472716 472719 472728 472739 472744 472745 472748 472749 472750 472751 472752 472779 472780 472781 472784 472791 472794 472797 472799 472800 472801 472808 472815
472822 472824 472827 472828 472829 472839 472886 472890 472892 472896 472901 472902 472914 472916 472924 472926 472929 472931 472939 472943 472949 472969 472973 472974 472979
472995 472998 473000 473005 473007 473017 473019 473020 473023 473029 473032 473038 473050 473053 473059 473060 473061 473062 473063 473065 473072 473098 473107 473113 473140
473141 473143 473146 473160 473172 473176 473178 473182 473195 473199 473203 473207 473223 473227 473230 473234 473236 473238 473241 473251 473256 473263 473272 473274 473276
473277 473278 473286 473289 473304 473316 473321 473322 473323 473326 473328 473338 473343 473344 473354 473357 473363 473368 473372 473376 473382 473383 473384 473386 473387
473391 473392 473393 473395 473397 473398 473411 473414 473420 473426 473442 473449 473465 473468 473471 473474 473475 473476 473483 473512 473514 473526 473532 473537 473550
473553 473564 473571 473585 473586 473588 473589 473593 473612 473615 473619 473620 473628 473638 473639 473644 473645 473646 473661 473665 473673 473675 473679 473680 473682
473694 473696 473698 473706 473732 473738 473757 473769 473770 473785 473790 473796 473799 473802 473805 473806 473812 473819 473821 473830 473834 473837 473842 473845 473846
473852 473855 473856 473858 473860 473862 473866 473869 473870 473872 473874 473876 473884 473891 473892 473896 473897 473901 473910 473912 473916 473918 473928 473930 473932
473936 473949 473964 473968 473969 473970 473972 473974 473983 473985 473989 473996 474000 474002 474010 474015 474025 474041 474043 474050 474052 474053 474065 474072 474074
474075 474078 474085 474088 474089 474091 474094 474099 474106 474107 474119 474123 474126 474131 474136 474138 474142 474144 474150 474162 474163 474164 474167 474170 474173
474176 474178 474191 474192 474193 474196 474199 474200 474202 474212 474214 474215 474223 474224 474227 474228 474229 474240 474241 474246 474250 474256 474265 474272 474276
474278 474279 474280 474287 474313 474314 474322 474332 474334 474340 474344 474345 474346 474348 474352 474353 474355 474364 474368 474375 474377 474385 474400 474402 474403
474409 474413 474415 474419 474420 474430 474440 474441 474446 474447 474455 474463 474468 474471 474478 474480 474482 474507 474528 474533 474538 474539 474542 474543 474549
474551 474552 474560 474562 474563 474567 474571 474575 474585 474587 474606 474610 474613 474616 474623 474625 474628 474663 474686 474687 474690 474695 474701 474702 474712
474714 474719 474723 474726 474736 474746 474748 474752 474763 474772 474773 474781 474782 474787 474793 474805 474818 474837 474839 474843 474846 474854 474855 474857 474862
474883 474886 474887 474888 474889 474894 474896 474922 474940 474946 474947 474948 474951 474956 474957 474967 474968 474973 474974 474975 474990 474991 474995 474997 475003
475010 475014 475018 475028 475030 475037 475048 475059 475064 475065 475071 475074 475077 475092 475095 475098 475100 475117 475124 475127 475134 475143 475152 475155 475164
475168 475174 475177 475178 475185 475187 475189 475192 475195 475199 475202 475208 475211 475213 475225 475227 475230 475241 475243 475254 475255 475262 475269 475281 475283
475288 475290 475292 475296 475298 475305 475309 475320 475328 475343 475351 475352 475354 475391 475399 475412 475417 475423 475428 475432 475434 475454 475472 475473 475488
475495 475503 475506 475522 475524 475526 475527 475528 475532 475538 475541 475543 475549 475570 475583 475586 475589 475593 475629 475635 475645 475653 475654 475671 475672
475678 475684 475686 475700 475704 475706 475712 475717 475723 475731 475738 475739 475755 475759 475760 475766 475769 475772 475781 475791 475797 475798 475800 475801 475803
475814 475816 475818 475824 475841 475845 475854 475855 475858 475859 475863 475877 475880 475881 475889 475897 475908 475940 475944 475954 475957 475958 475964 475966 475970
475982 475990 476004 476009 476011 476012 476013 476019 476027 476028 476032 476034 476035 476038 476043 476060 476070 476072 476090 476096 476099 476102 476108 476109 476127
476129 476130 476131 476139 476141 476144 476148 476150 476152 476155 476162 476163 476167 476172 476179 476189 476194 476195 476200 476207 476213 476218 476229 476233 476245
476255 476259 476265 476269 476279 476280 476282 476307 476315 476326 476351 476353 476359 476362 476363 476382 476389 476390 476393 476416 476437 476439 476442 476486 476489
476490 476492 476497 476506 476507 476511 476516 476531 476534 476536 476539 476551 476555 476560 476563 476565 476585 476598 476602 476604 476606 476610 476620 476621 476635
476644 476647 476652 476653 476654 476667 476670 476679 476682 476695 476699 476701 476721 476723 476725 476729 476734 476749 476752 476765 476779 476783 476787 476789 476794
476796 476800 476807 476809 476813 476818 476820 476825 476828 476830 476836 476840 476843 476847 476851 476853 476859 476863 476870 476875 476882 476888 476892 476896 476898
476899 476900 476902 476903 476904 476906 476910 476912 476915 476916 476926 476935 476946 476947 476949 476952 476957 476959 476964 476976 476977 476978 476982 476991 476994
476998 477001 477006 477013 477017 477018 477019 477022 477030 477036 477038 477039 477051 477053 477059 477065 477069 477071 477082 477084 477093 477094 477100 477103 477106
477112 477113 477114 477117 477119 477120 477121 477126 477133 477137 477146 477149 477150 477153 477159 477170 477176 477177 477180 477182 477184 477187 477194 477201 477222
477234 477239 477260 477265 477280 477286 477288 477291 477298 477299 477303 477308 477310 477311 477317 477320 477329 477337 477338 477343 477346 477347 477351 477352 477360
477362 477366 477367 477375 477379 477396 477404 477409 477412 477426 477432 477446 477449 477452 477457 477461 477464 477467 477481 477486 477490 477491 477496 477497 477514
477521 477523 477525 477526 477533 477536 477537 477548 477563 477565 477571 477575 477591 477595 477601 477602 477603 477623 477625 477631 477642 477663 477665 477666 477674
477679 477683 477686 477689 477690 477692 477706 477715 477717 477729 477731 477743 477746 477747 477758 477772 477773 477783 477785 477786 477790 477791 477795 477797 477802
477806 477808 477810 477817 477819 477820 477834 477837 477841 477844 477850 477851 477859 477863 477864 477867 477874 477894 477902 477911 477912 477924 477926 477928 477933
477938 477939 477950 477952 477959 477961 477966 477969 477973 477982 477983 477989 477990 477995 478006 478009 478019 478024 478029 478031 478032 478033 478055 478060 478063
478070 478076 478089 478095 478103 478119 478121 478122 478124 478142 478143 478145 478153 478162 478168 478176 478179 478180 478195 478202 478210 478212 478215 478217 478219
478222 478237 478241 478254 478272 478277 478278 478281 478282 478294 478307 478309 478310 478311 478315 478316 478321 478323 478332 478341 478362 478365 478377 478378 478382
478392 478393 478396 478398 478407 478427 478433 478434 478435 478437 478447 478448 478449 478451 478456 478460 478461 478462 478469 478471 478475 478479 478489 478491 478500
478506 478510 478515 478517 478519 478520 478521 478531 478533 478539 478548 478549 478555 478568 478575 478579 478587 478600 478601 478603 478613 478618 478626 478632 478636
478642 478644 478645 478654 478659 478672 478675 478682 478689 478692 478695 478696 478699 478702 478704 478706 478714 478719 478720 478721 478729 478735 478739 478740 478745
478757 478767 478773 478784 478787 478797 478800 478803 478805 478808 478816 478817 478823 478830 478834 478835 478843 478844 478848 478858 478859 478868 478870 478877 478879
478882 478899 478900 478902 478905 478917 478918 478922 478929 478936 478943 478949 478958 478962 478964 478970 478973 478976 478978 478982 478983 478984 478986 478991 478997
478998 479001 479007 479012 479022 479028 479029 479030 479045 479046 479051 479052 479055 479059 479060 479067 479069 479073 479087 479088 479089 479094 479107 479109 479110
479117 479119 479130 479131 479135 479140 479143 479149 479173 479179 479181 479190 479191 479194 479215 479218 479219 479220 479229 479232 479237 479245 479249 479256 479258
479265 479267 479268 479273 479277 479281 479285 479288 479291 479301 479304 479309 479324 479325 479347 479356 479366 479368 479371 479377 479380 479402 479404 479405 479408
479414 479415 479417 479421 479430 479433 479436 479439 479443 479444 479445 479452 479466 479468 479469 479477 479482 479483 479487 479490 479495 479497 479500 479506 479510
479513 479515 479516 479519 479521 479525 479532 479538 479539 479540 479543 479554 479559 479576 479577 479578 479584 479585 479587 479592 479621 479628 479629 479631 479633
479637 479638 479639 479643 479655 479659 479673 479684 479711 479715 479716 479720 479725 479732 479738 479740 479743 479745 479746 479752 479754 479760 479762 479765 479767
479789 479793 479794 479795 479802 479805 479810 479814 479823 479826 479829 479836 479838 479845 479848 479849 479854 479855 479866 479867 479869 479874 479878 479887 479888
479893 479896 479907 479911 479923 479927 479935 479942 479944 479945 479946 479948 479954 479958 479960 479971 479972 479983 479995 479996 480001 480002 480012 480014 480018
480035 480039 480045 480047 480056 480058 480065 480074 480077 480086 480093 480099 480100 480102 480115 480117 480126 480131 480146 480184 480185 480186 480195 480197 480213
480218 480229 480233 480238 480239 480280 480281 480301 480305 480306 480309 480315 480333 480347 480348 480350 480358 480373 480375 480379 480389 480392 480394 480395 480399
480424 480426 480427 480436 480442 480448 480455 480460 480465 480472 480473 480480 480484 480490 480491 480492 480494 480498 480500 480501 480516 480518 480524 480528 480529
480534 480540 480542 480549 480552 480553 480556 480558 480561 480562 480570 480572 480581 480583 480587 480589 480590 480593 480599 480606 480610 480614 480622 480631 480636
480637 480644 480659 480662 480665 480676 480677 480678 480697 480698 480699 480715 480722 480728 480733 480740 480748 480759 480765 480767 480770 480776 480784 480792 480794
480799 480804 480812 480817 480818 480822 480824 480825 480827 480841 480844 480852 480858 480862 480863 480865 480869 480870 480877 480881 480882 480887 480895 480900 480901
480902 480904 480906 480909 480911 480913 480918 480923 480926 480948 480951 480954 480957 480961 480962 480966 480969 480978 480982 481003 481008 481012 481016 481023 481027
481030 481031 481045 481047 481052 481062 481063 481068 481069 481070 481075 481080 481081 481085 481091 481093 481097 481099 481107 481109 481110 481113 481114 481115 481130
481136 481143 481151 481154 481178 481183 481185 481188 481189 481190 481192 481212 481213 481217 481221 481234 481235 481248 481262 481263 481270 481277 481279 481288 481291
481293 481296 481308 481310 481311 481313 481323 481325 481335 481340 481350 481360 481373 481375 481377 481378 481379 481381 481385 481396 481400 481405 481406 481412 481414
481422 481426 481427 481429 481434 481441 481442 481444 481446 481449 481454 481467 481469 481472 481483 481487 481488 481489 481495 481500 481514 481533 481540 481544 481547
481549 481550 481556 481562 481569 481571 481579 481583 481584 481585 481586 481593 481603 481606 481616 481623 481629 481644 481647 481659 481667 481668 481669 481687 481690
481697 481698 481701 481703 481705 481708 481710 481721 481725 481737 481753 481754 481759 481761 481765 481771 481776 481779 481787 481790 481802 481803 481805 481806 481810
481820 481833 481835 481853 481856 481860 481861 481867 481870 481881 481886 481903 481909 481923 481926 481927 481929 481932 481945 481949 481952 481953 481956 481961 481962
481963 481974 481983 481994 481995 482001 482003 482004 482005 482018 482020 482023 482025 482029 482048 482051 482053 482064 482080 482083 482091 482092 482094 482096 482098
482101 482106 482111 482113 482126 482133 482141 482146 482157 482159 482160 482166 482183 482187 482195 482210 482222 482224 482227 482229 482233 482234 482238 482239 482247
482248 482251 482252 482256 482270 482274 482277 482282 482283 482284 482286 482291 482294 482299 482300 482309 482315 482317 482331 482337 482339 482349 482364 482366 482373
482376 482377 482381 482401 482404 482406 482407 482417 482419 482420 482422 482423 482430 482433 482434 482436 482439 482448 482456 482458 482462 482466 482467 482468 482471
482472 482474 482479 482480 482483 482489 482494 482495 482498 482507 482509 482513 482518 482541 482542 482546 482548 482550 482552 482558 482562 482563 482571 482576 482579
482583 482602 482603 482606 482608 482609 482616 482629 482632 482640 482652 482653 482655 482657 482661 482666 482672 482681 482682 482683 482688 482689 482690 482704 482705
482713 482714 482719 482731 482735 482736 482744 482747 482752 482753 482761 482762 482764 482774 482783 482789 482793 482796 482801 482804 482805 482807 482814 482816 482819
482821 482852 482863 482864 482868 482883 482887 482889 482892 482897 482899 482903 482914 482930 482936 482947 482950 482952 482953 482955 482971 482973 482976 482978 482983
482986 482996 483004 483007 483018 483029 483031 483034 483040 483041 483042 483050 483055 483061 483081 483093 483095 483096 483106 483109 483110 483112 483113 483115 483124
483125 483127 483142 483146 483156 483165 483178 483182 483184 483187 483200 483202 483214 483223 483226 483235 483241 483247 483249 483257 483259 483260 483263 483267 483276
483285 483312 483324 483330 483349 483350 483365 483366 483368 483371 483403 483405 483406 483408 483412 483426 483435 483442 483444 483447 483453 483455 483470 483486 483491
483494 483504 483509 483513 483522 483524 483529 483530 483534 483537 483538 483541 483546 483550 483562 483567 483568 483572 483588 483589 483592 483597 483599 483601 483603

Regulon: 935524 targets
